FMN biosynthesis in Frateuria aurantia DSM 6220

Class: Cofactor biosynthesis. Proteins placed by automatic annotation (unreviewed entries).

Sub-pathway: FMN from riboflavin (ATP route)
Step 1 of 1: riboflavin kinase (EC 2.7.1.26); FAD synthase (EC 2.7.7.2). Genes: Fraau_2610 (H8KYE9)
  riboflavin + ATP = FMN + ADP + H(+) [RHEA:14357]
  FMN + ATP + H(+) = FAD + diphosphate [RHEA:17237]
